A KEGG organism pathway
Organism: Monoglobus pectinilyticus (Prokaryotes > Bacteria > Clostridia > Monoglobus)
The steps and any description are KEGG's general ones. This genome's genes are matched to them by orthology.
Only part of this genome's gene assignments is listed here.

Reaction sequence 1
1. D-Glucuronate <=> D-Fructuronate (R01482, EC 5.3.1.12). Catalysed by glucuronate isomerase: B9O19_00876.
2. D-Fructuronate <=> D-Mannonate. D-Mannonate + NAD+ <=> D-Fructuronate + NADH + H+ (R02454, EC 1.1.1.57). Catalysed by fructuronate reductase: B9O19_01675.
3. D-Mannonate <=> 2-Dehydro-3-deoxy-D-gluconate. D-Mannonate <=> 2-Dehydro-3-deoxy-D-gluconate + H2O (R05606, EC 4.2.1.8). Catalysed by mannonate dehydratase: B9O19_01673.
4. 2-Dehydro-3-deoxy-D-gluconate <=> 2-Dehydro-3-deoxy-6-phospho-D-gluconate. ATP + 2-Dehydro-3-deoxy-D-gluconate <=> ADP + 2-Dehydro-3-deoxy-6-phospho-D-gluconate (R01541, EC 2.7.1.45). Catalysed by 2-dehydro-3-deoxygluconokinase: B9O19_00875, B9O19_01426.
5. 2-Dehydro-3-deoxy-6-phospho-D-gluconate <=> Pyruvate + D-Glyceraldehyde 3-phosphate. 2-Dehydro-3-deoxy-6-phospho-D-gluconate <=> D-Glyceraldehyde 3-phosphate + Pyruvate (R05605, EC 4.1.2.14). Catalysed by 2-dehydro-3-deoxyphosphogluconate aldolase / (4S)-4-hydroxy-2-oxoglutarate aldolase: B9O19_01425.

Reaction sequence 2
1. D-Galacturonate <=> D-Tagaturonate (R01983, EC 5.3.1.12). Catalysed by glucuronate isomerase: B9O19_00876.
2. D-Tagaturonate => D-Altronate. D-Altronate + NAD+ <=> D-Tagaturonate + NADH + H+ (R02555, EC 1.1.1.58). Catalysed by tagaturonate reductase: B9O19_00867.
3. D-Altronate => 2-Dehydro-3-deoxy-D-gluconate. D-Altronate <=> 2-Dehydro-3-deoxy-D-gluconate + H2O (R01540, EC 4.2.1.7). Catalysed by altronate hydrolase: B9O19_00866.
4. 2-Dehydro-3-deoxy-D-gluconate <=> 2-Dehydro-3-deoxy-6-phospho-D-gluconate. Reaction R01541 (B9O19_00875, B9O19_01426), as in step 4 of reaction sequence 1.
5. 2-Dehydro-3-deoxy-6-phospho-D-gluconate <=> Pyruvate + D-Glyceraldehyde 3-phosphate. Reaction R05605 (B9O19_01425), as in step 5 of reaction sequence 1.

Further reactions
- UDP-glucose <=> UDP-glucuronate. UDP-glucose + H2O + 2 NAD+ <=> UDP-glucuronate + 2 NADH + 2 H+ (R00286, EC 1.1.1.22). Catalysed by UDPglucose 6-dehydrogenase: B9O19_01633.
- D-Xylulose <=> D-Xylulose 5-phosphate. ATP + D-Xylulose <=> ADP + D-Xylulose 5-phosphate (R01639, EC 2.7.1.17). Catalysed by xylulokinase: B9O19_00823.
- Pectin => Pectate. Pectin + n H2O <=> n Methanol + Pectate (R02362, EC 3.1.1.11). Catalysed by pectinesterase: B9O19_00869.
- D-Glucose 1-phosphate => UDP-glucose. UTP + D-Glucose 1-phosphate <=> Diphosphate + UDP-glucose (R00289, EC 2.7.7.9). Catalysed by UTP--glucose-1-phosphate uridylyltransferase: B9O19_01252.
- 5-Dehydro-4-deoxy-D-glucuronate <=> (4S)-4,6-Dihydroxy-2,5-dioxohexanoate (R04383, EC 5.3.1.17). Catalysed by 4-deoxy-L-threo-5-hexosulose-uronate ketol-isomerase: B9O19_00898.
- D-Ribulose 5-phosphate <=> D-Xylulose 5-phosphate (R01529, EC 5.1.3.1). Catalysed by ribulose-phosphate 3-epimerase: B9O19_00124.
- D-Ribulose <=> D-Ribulose 5-phosphate. ATP + D-Ribulose <=> ADP + D-Ribulose 5-phosphate (R01526, EC 2.7.1.16). Catalysed by L-ribulokinase: B9O19_00109.
- L-Ribulose <=> L-Ribulose 5-phosphate. ATP + L-Ribulose <=> ADP + L-Ribulose 5-phosphate (R02439, EC 2.7.1.16). Catalysed by L-ribulokinase: B9O19_00109.
- L-Ribulose 5-phosphate <=> D-Xylulose 5-phosphate (R05850, EC 5.1.3.4). Catalysed by L-ribulose-5-phosphate 4-epimerase: araD (B9O19_00110).

The pathway described above: Pentose and glucuronate interconversions - Monoglobus pectinilyticus
KEGG pathway mpec00040
Class: Metabolism > Carbohydrate metabolism

Modules complete in this genome
- Glucuronate degradation, glucuronate => pyruvate + glyceraldehyde-3P (M00061)
- Galacturonate degradation, bacteria, galacturonate => pyruvate + glyceraldehyde-3P (M00631)
